Organism: Chryseobacterium indologenes AA5, genome GCF_002025665.1 (Bacteroidota); 5 of 9 orthologous groups of one pathway present.

- UbiA, 4-hydroxybenzoate polyprenyltransferase (COG0382; EC 2.5.1.39): BUE84_RS05235 (WP_079240773.1, 295 aa), BUE84_RS12115 (WP_079241850.1, 309 aa), BUE84_RS13510 (WP_079242075.1, 298 aa)
  an all-trans-polyprenyl diphosphate + 4-hydroxybenzoate = a 4-hydroxy-3-(all-trans-polyprenyl)benzoate + diphosphate
- UbiH, 2-polyprenyl-6-methoxyphenol hydroxylase (COG0654; EC 1.14.13.240): BUE84_RS08810 (WP_079241312.1, 386 aa), BUE84_RS11805 (WP_079241805.1, 372 aa), BUE84_RS13970 (WP_099049846.1, 376 aa), BUE84_RS22395 (WP_079243562.1, 358 aa)
  a 2-(all-trans-polyprenyl)phenol + NADPH + O2 + H(+) = a 3-(all-trans-polyprenyl)benzene-1,2-diol + NADP(+) + H2O
- AarF, Probable protein kinase of UbiI (COG0661): BUE84_RS08020 (WP_079241176.1, 548 aa)
- UbiG, 2-polyprenyl-6-hydroxyphenol methylase (COG2227; EC 2.1.1.222): BUE84_RS06895 (WP_079240997.1, 241 aa), BUE84_RS12480 (WP_079241900.1, 263 aa), BUE84_RS13790 (WP_079242127.1, 209 aa)
  a 3-(all-trans-polyprenyl)benzene-1,2-diol + S-adenosyl-L-methionine = a 2-methoxy-6-(all-trans-polyprenyl)phenol + S-adenosyl-L-homocysteine + H(+)
- COQ4, Ubiquinone biosynthesis protein COQ4 (COG5031; EC 4.1.1.130): BUE84_RS02510 (WP_079240365.1, 161 aa)
  a 4-hydroxy-3-methoxy-5-(all-trans-polyprenyl)benzoate + H(+) = a 2-methoxy-6-(all-trans-polyprenyl)phenol + CO2
Not found in this genome: UbiC (COG3161), UbiD (COG0043), UbiX (COG0163), COQ7 (COG2941)

Pathway or system: Ubiquinone biosynthesis.
